DTTP biosynthesis in Microbacterium hydrocarbonoxydans

Class: Pyrimidine metabolism. Proteins placed by automatic annotation (unreviewed entries).

Member: thymidylate synthase (EC 2.1.1.45). Genes: thyA (RS84_03289, A0A0M2HIW7), thyA (SAMN04489807_2304, A0A1H4MYR1)
  dUMP + (6R)-5,10-methylene-5,6,7,8-tetrahydrofolate = 7,8-dihydrofolate + dTMP [RHEA:12104]
